Organism: Exilibacterium tricleocarpae. Proteins placed by automatic annotation (unreviewed entries).

Member: mannonate dehydratase (EC 4.2.1.8). Genes: FKG94_01295 (A0A545U9R8)
  D-mannonate = 2-dehydro-3-deoxy-D-gluconate + H2O [RHEA:20097]
Member: glucuronate isomerase (EC 5.3.1.12). Genes: uxaC (FKG94_02670, A0A545U6L4)
  aldehydo-D-galacturonate = keto-D-tagaturonate [RHEA:27702]
  D-glucuronate = D-fructuronate [RHEA:13049]

Pathway: pentose and glucuronate interconversion (carbohydrate metabolism) in Exilibacterium tricleocarpae.
